Organism: Gossypium hirsutum
Source: MapMan bin assignment (PLAZA 5.0)

Genes assigned to this bin (8):
Gohir.A05G071900, Gohir.A08G193100, Gohir.A12G188900, Gohir.A13G220400, Gohir.D05G074700, Gohir.D08G211100, Gohir.D12G191232, Gohir.D13G224400

MapMan bin: Protein biosynthesis > translation elongation > eEF1 aminoacyl-tRNA binding factor activity > eEF1B eEF1A-GDP-recycling complex > component eEF1B-beta/-delta
Identifier: 17.5.1.2.1
Parent bin: Protein biosynthesis > translation elongation > eEF1 aminoacyl-tRNA binding factor activity > eEF1B eEF1A-GDP-recycling complex
